Organism: Insolitispirillum peregrinum. Proteins placed by automatic annotation (unreviewed entries).

Sub-pathway: CMP-3-deoxy-D-manno-octulosonate from 3-deoxy-D-manno-octulosonate and CTP
Step 1 of 1: 3-deoxy-manno-octulosonate cytidylyltransferase (EC 2.7.7.38). Genes: kdsB (SAMN05421779_102271, A0A1N7JHJ6)
  3-deoxy-alpha-D-manno-oct-2-ulosonate + CTP = CMP-3-deoxy-beta-D-manno-octulosonate + diphosphate [RHEA:23448]

Pathway: CMP-3-deoxy-D-manno-octulosonate biosynthesis (nucleotide-sugar biosynthesis) in Insolitispirillum peregrinum.
